Propanoyl-CoA degradation in Gemmobacter aquatilis

Class: Metabolic intermediate metabolism. Proteins placed by automatic annotation (unreviewed entries).

Sub-pathway: succinyl-CoA from propanoyl-CoA
Step 1 of 3: propionyl-CoA carboxylase (EC 6.4.1.3). Genes: SAMN04488103_10444 (A0A1H8F2D3)
  propanoyl-CoA + hydrogencarbonate + ATP = (S)-methylmalonyl-CoA + ADP + phosphate + H(+) [RHEA:23720]
